One subsystem of EMBL GEMs Cupriavidus gilardii CR3, a genome-scale metabolic model of Cupriavidus gilardii CR3: 84 reactions and 59 genes.
The model file names no subsystems; reactions are grouped by the subsystem or pathway that their identifiers have in BiGG, VMH, KEGG or MetaCyc, so a group may be only a fragment of its pathway.

reaction | equation | compartment | EC | gene rule | PMID
2',3'-cyclic-nucleotide phosphodiesterase (UMP) (periplasm) | 2',3'-Cyclic UMP + H2O → 3'-UMP + H+ | periplasm | 3.1.4.16 | WP_053823877.1 | -
3'-nucleotidase (UMP) (periplasm) | 3'-UMP + H2O → Phosphate + Uridine | periplasm | 3.1.3.6 | WP_053823877.1 | -
2',3'-cyclic-nucleotide phosphodiesterase (CMP) (periplasm) | 2',3'-Cyclic CMP + H2O → 3'-cmp + H+ | periplasm | 3.1.4.16 | WP_053823877.1 | -
3'-nucleotidase (CMP) (periplasm) | 3'-cmp + H2O → Cytidine + Phosphate | periplasm | 3.1.3.6 | WP_053823877.1 | -
2',3'-cyclic-nucleotide phosphodiesterase (AMP) (periplasm) | 2',3'-Cyclic AMP + H2O → 3'-AMP + H+ | periplasm | 3.1.4.16 | WP_053823877.1 | -
3'-nucleotidase (AMP) (periplasm) | 3'-AMP + H2O → Adenosine + Phosphate | periplasm | 3.1.3.6 | WP_053823877.1 | -
2',3'-cyclic-nucleotide phosphodiesterase (GMP) (periplasm) | 2',3'-Cyclic GMP + H2O → 3'-GMP + H+ | periplasm | 3.1.4.16 | WP_053823877.1 | -
3'-nucleotidase (GMP) (periplasm) | 3'-GMP + H2O → Guanosine + Phosphate | periplasm | 3.1.3.6 | WP_053823877.1 | -
Adenylate kinase | AMP + ATP ⇌ 2 ADP | cytosol | 2.7.4.3 | adk | -
Adentylate kinase (GTP) | AMP + GTP ⇌ ADP + GDP | cytosol | 2.7.4.4 | adk | -
Adentylate kinase (ITP) | AMP + ITP ⇌ ADP + IDP | cytosol | - | adk | -
Adenylate cyclase | ATP → CAMP + Diphosphate | cytosol | 4.6.1.1 | FOB47_RS09840 | -
3',5'-cyclic-nucleotide phosphodiesterase | CAMP + H2O → AMP + H+ | cytosol | 3.1.4.53 | FOB47_RS06030 | -
ADPribose diphosphatase | ADPribose + H2O → AMP + 2 H+ + Alpha-D-Ribose 5-phosphate | cytosol | 3.6.1.13 | FOB47_RS18350 or WP_053822247.1 | -
AMP nucleosidase | AMP + H2O → Adenine + Alpha-D-Ribose 5-phosphate | cytosol | 3.2.2.4 | FOB47_RS09580 | -
Adenine deaminase | Adenine + H+ + H2O → Hypoxanthine + Ammonium | cytosol | 3.5.4.2 | WP_053822536.1 | -
Hypoxanthine dehydrogenase | H2O + Hypoxanthine + NAD+ → H+ + NADH + Xanthine | cytosol | 1.17.1.4 | WP_053821066.1 or WP_053823313.1 or WP_082371669.1 or (WP_053822281.1 and WP_082371669.1 and WP_082371768.1) | -
Xanthine dehydrogenase | H2O + NAD+ + Xanthine → H+ + NADH + Urate | cytosol | 1.17.1.4 | WP_053821066.1 or WP_053823313.1 or WP_053824109.1 or WP_082371669.1 or (WP_053822281.1 and WP_082371669.1 and WP_082371768.1) | -
Xanthine phosphoribosyltransferase | 5-Phospho-alpha-D-ribose 1-diphosphate + Xanthine → Diphosphate + Xanthosine 5'-phosphate | cytosol | 2.4.2.8 | FOB47_RS18920 | -
5'-nucleotidase (XMP) | H2O + Xanthosine 5'-phosphate → Phosphate + Xanthosine | cytosol | 3.1.3.5 | surE | -
Hypoxanthine phosphoribosyltransferase (Hypoxanthine) | Hypoxanthine + 5-Phospho-alpha-D-ribose 1-diphosphate → IMP + Diphosphate | cytosol | 2.4.2.8 | FOB47_RS18920 or WP_053822550.1 | -
5'-nucleotidase (IMP) | H2O + IMP → Inosine + Phosphate | cytosol | 3.1.3.5 | surE | -
Insosine kinase | ATP + Inosine → ADP + H+ + IMP | cytosol | 2.7.1.73 | - | -
Purine-nucleoside phosphorylase (Deoxyinosine) | Deoxyinosine + Phosphate ⇌ 2-Deoxy-D-ribose 1-phosphate + Hypoxanthine | cytosol | 2.4.2.4 | - | -
Deoxyuridine phosphorylase | Deoxyuridine + Phosphate ⇌ 2-Deoxy-D-ribose 1-phosphate + Uracil | cytosol | 2.4.2.4 | - | -
Uracil phosphoribosyltransferase | 5-Phospho-alpha-D-ribose 1-diphosphate + Uracil → Diphosphate + UMP | cytosol | 2.4.2.9 | WP_053821163.1 or upp or upp | -
5'-nucleotidase (UMP) | H2O + UMP → Phosphate + Uridine | cytosol | 3.1.3.5 | surE | -
Uridine kinase (GTP:Uridine) | GTP + Uridine → GDP + H+ + UMP | cytosol | 2.7.1.48 | - | -
UMP kinase | ATP + UMP ⇌ ADP + UDP | cytosol | 2.7.4.4 | cmk or pyrH | -
Adenine phosphoribosyltransferase | Adenine + 5-Phospho-alpha-D-ribose 1-diphosphate → AMP + Diphosphate | cytosol | 2.4.2.8 | WP_053821039.1 | -
Ap4A synthetase | 2 ATP + H+ → P1,P4-Bis(5'-adenosyl) tetraphosphate + Diphosphate | cytosol | 2.7.7 | WP_053821507.1 | -
Ap4A hydrolase | P1,P4-Bis(5'-adenosyl) tetraphosphate + H2O → 2 ADP + 2 H+ | cytosol | 3.6.1.41 | WP_053821166.1 or WP_082371374.1 | -
Cytosine deaminase | Cytosine + H+ + H2O → Ammonium + Uracil | cytosol | 3.5.4.1 | WP_053824141.1 or WP_082371451.1 | -
Cytidylate kinase (CMP) | ATP + CMP ⇌ ADP + CDP | cytosol | 2.7.4.25 | cmk | -
Nucleoside-diphosphate kinase (ATP:CDP) | ATP + CDP ⇌ ADP + CTP | cytosol | 2.7.4.6 | ndk or adk | -
Nucleoside-triphosphatase (CTP) | CTP + H2O → CDP + H+ + Phosphate | cytosol | 3.6.1.5 | WP_082371512.1 | -
Ribonucleoside-diphosphate reductase (CDP) | CDP + Reduced thioredoxin → DCDP + H2O + Oxidized thioredoxin | cytosol | 1.17.4.1 | trxA or WP_043438621.1 or WP_053822076.1 or (WP_053822545.1 and WP_053822546.1) | -
Cytidylate kinase (dCMP) | ATP + DCMP ⇌ ADP + DCDP | cytosol | 2.7.4.25 | cmk | -
Nucleoside-diphosphate kinase (ATP:dCDP) | ATP + DCDP ⇌ ADP + DCTP | cytosol | 2.7.4.6 | ndk or adk | -
DCTP deaminase | DCTP + H+ + H2O → DUTP + Ammonium | cytosol | 3.5.4.13 | dcd | -
DUTP diphosphatase | DUTP + H2O → DUMP + H+ + Diphosphate | cytosol | 3.6.1.23 | dut | -
5'-nucleotidase (dUMP) | DUMP + H2O → Deoxyuridine + Phosphate | cytosol | 3.1.3.89 | surE | -
Deoxyuridine kinase (ATP:Deoxyuridine) | ATP + Deoxyuridine → ADP + DUMP + H+ | cytosol | 2.7.1.21 | - | -
Thymidylate synthase | DUMP + 5,10-Methylenetetrahydrofolate → 7,8-Dihydrofolate + DTMP | cytosol | 2.1.1.45 | WP_053822211.1 or WP_053823848.1 | -
DTMP kinase | ATP + DTMP ⇌ ADP + DTDP | cytosol | 2.7.4.9 | WP_053821871.1 | -
Nucleoside-diphosphate kinase (ATP:dTDP) | ATP + DTDP ⇌ ADP + DTTP | cytosol | 2.7.4.6 | ndk or adk | -
5'-nucleotidase (dTMP) | DTMP + H2O → Phosphate + Thymidine | cytosol | 3.1.3.89 | surE | -
Thymidine kinase (ATP:thymidine) | ATP + Thymidine → ADP + DTMP + H+ | cytosol | 2.7.1.21 | - | -
Uridylate kinase (dUMP) | ATP + DUMP ⇌ ADP + DUDP | cytosol | 2.7.4.9 | pyrH | -
Nucleoside-diphosphate kinase (ATP:dUDP) | ATP + DUDP ⇌ ADP + DUTP | cytosol | 2.7.4.6 | ndk or adk | -
Diguanylate cyclase | 2 GTP → 2 Diphosphate + Cyclic diguanosine monophosphate | cytosol | - | ompR or WP_053822567.1 or WP_053822568.1 or WP_053823737.1 or WP_053823747.1 or WP_053824492.1 or WP_053824631.1 or WP_082371772.1 or WP_082371836.1 | -
Linear diguanylate phosphodiesterase | H2O + 5-Phosphoguanylyl(3->5)guanosine → 2 GMP + H+ | cytosol | - | - | -
Guanylate kinase (GMP:ATP) | ATP + GMP ⇌ ADP + GDP | cytosol | 2.7.4.8 | WP_053823031.1 | -
5'-nucleotidase (GMP) | GMP + H2O → Guanosine + Phosphate | cytosol | 3.1.3.5 | surE | -
Purine-nucleoside phosphorylase (Guanosine) | Guanosine + Phosphate ⇌ Guanine + Alpha-D-Ribose 1-phosphate | cytosol | 2.4.2.15 | - | -
Guanine deaminase | Guanine + H+ + H2O → Ammonium + Xanthine | cytosol | 3.5.4.3 | FOB47_RS17850 or WP_053821408.1 or WP_053823658.1 | -
Guanine phosphoribosyltransferase | Guanine + 5-Phospho-alpha-D-ribose 1-diphosphate → GMP + Diphosphate | cytosol | 2.4.2.8 | FOB47_RS18920 or WP_053822550.1 | -
Nucleoside-diphosphate kinase (ATP:GDP) | ATP + GDP ⇌ ADP + GTP | cytosol | 2.7.4.6 | ndk or adk | -
Nucleoside-diphosphate kinase (ATP:UDP) | ATP + UDP ⇌ ADP + UTP | cytosol | 2.7.4.6 | ndk or adk | -
Nicotinate-nucleotide adenylyltransferase | ATP + H+ + Nicotinate D-ribonucleotide ⇌ Deamino-NAD+ + Diphosphate | cytosol | 2.7.7.18 | FOB47_RS14295 | -
5'-nucleotidase (dIMP) | DIMP + H2O → Deoxyinosine + Phosphate | cytosol | - | surE | -
5'-nucleotidase (dCMP) | DCMP + H2O → Deoxycytidine + Phosphate | cytosol | 3.1.3.89 | surE | -
5'-nucleotidase (CMP) | CMP + H2O → Cytidine + Phosphate | cytosol | 3.1.3.91 | surE | -
ATP:cytidine 5'-phosphotransferase | ATP + Cytidine → ADP + CMP + H+ | cytosol | 2.7.1.48 | - | -
5'-nucleotidase (AMP) | AMP + H2O → Adenosine + Phosphate | cytosol | 3.1.3.5 | surE | -
Adenosine deaminase | Adenosine + H+ + H2O → Inosine + Ammonium | cytosol | 3.5.4.4 | FOB47_RS14685 | -
Adenosine kinase | Adenosine + ATP → ADP + AMP + H+ | cytosol | 2.7.1.74 | adk or FOB47_RS22885 | -
Nucleoside-triphosphatase (ITP) | H2O + ITP → H+ + IDP + Phosphate | cytosol | 3.6.1.5 | WP_082371512.1 | -
Nucleoside-triphosphatase (GTP) | GTP + H2O → GDP + H+ + Phosphate | cytosol | 3.6.5.6 | WP_082371512.1 | -
Nucleoside triphosphate pyrophosphorylase (gtp) | GTP + H2O → GMP + H+ + Diphosphate | cytosol | 3.6.1.8 | FOB47_RS23085 | -
Ribonucleoside-diphosphate reductase (ADP) | ADP + Reduced thioredoxin → DADP + H2O + Oxidized thioredoxin | cytosol | 1.17.4.1 | trxA or WP_043438621.1 or WP_053822076.1 or (WP_053822545.1 and WP_053822546.1) | -
Deoxyadenylate kinase | ATP + DAMP ⇌ ADP + DADP | cytosol | 2.7.4.3 | adk or pcnB | -
Nucleoside-diphosphate kinase (ATP:dADP) | ATP + DADP ⇌ ADP + DATP | cytosol | 2.7.4.6 | ndk or adk | -
Nucleoside triphosphate pyrophosphorylase (datp) | DATP + H2O → DAMP + H+ + Diphosphate | cytosol | 3.6.1.19 | WP_053821083.1 | -
5'-nucleotidase (dAMP) | DAMP + H2O → Deoxyadenosine + Phosphate | cytosol | 3.1.3.89 | surE | -
Deoxyadenosine deaminase | Deoxyadenosine + H+ + H2O → Deoxyinosine + Ammonium | cytosol | 3.5.4.4 | FOB47_RS14685 | -
Ribonucleoside-diphosphate reductase (GDP) | GDP + Reduced thioredoxin → DGDP + H2O + Oxidized thioredoxin | cytosol | 1.17.4.1 | trxA or WP_043438621.1 or WP_053822076.1 or (WP_053822545.1 and WP_053822546.1) | -
Deoxyguanylate kinase (dGMP:ATP) | ATP + DGMP ⇌ ADP + DGDP | cytosol | 2.7.4.8 | WP_053823031.1 | -
Nucleoside-diphosphate kinase (ATP:dGDP) | ATP + DGDP ⇌ ADP + DGTP | cytosol | 2.7.4.6 | ndk or adk | -
Nucleoside triphosphate pyrophosphorylase (dgtp) | DGTP + H2O → DGMP + H+ + Diphosphate | cytosol | 3.6.1.19 | FOB47_RS23085 | -
5'-nucleotidase (dGMP) | DGMP + H2O → Deoxyguanosine + Phosphate | cytosol | 3.1.3.89 | surE | -
Nucleoside triphosphate tripolyhydrolase | DGTP + H2O → Deoxyguanosine + Inorganic triphosphate | cytosol | 3.1.5.1 | WP_053822660.1 | -
Ribonucleoside-diphosphate reductase (UDP) | Reduced thioredoxin + UDP → DUDP + H2O + Oxidized thioredoxin | cytosol | 1.17.4.1 | trxA or WP_043438621.1 or WP_053822076.1 or (WP_053822545.1 and WP_053822546.1) | -
Ribonucleoside-triphosphate reductase (ATP) (flavodoxin) | ATP + Flavodoxin (reduced) - obsolete → DATP + H2O + Flavodoxin (oxidized) - obsolete | cytosol | - | - | -

Genes: WP_053823877.1, FOB47_RS14685, WP_053822536.1, adk, FOB47_RS09840, FOB47_RS22885, FOB47_RS18350, WP_053822247.1, WP_053821039.1, FOB47_RS09580, WP_053821166.1, WP_082371374.1, WP_053821507.1, WP_053824141.1, WP_082371451.1, cmk, pcnB, dcd, WP_053823031.1, ompR, WP_053822567.1, WP_053822568.1, WP_053823737.1, WP_053823747.1, WP_053824492.1, WP_053824631.1, WP_082371772.1, WP_082371836.1, WP_053821871.1, dut, FOB47_RS17850, WP_053821408.1, WP_053823658.1, FOB47_RS18920, WP_053822550.1, WP_053821066.1, WP_053823313.1, WP_082371669.1, WP_053822281.1, WP_082371768.1, ndk, FOB47_RS14295, surE, WP_082371512.1, FOB47_RS23085, WP_053821083.1, WP_053822660.1, FOB47_RS06030, trxA, WP_043438621.1, WP_053822076.1, WP_053822545.1, WP_053822546.1, WP_053822211.1, WP_053823848.1, pyrH, WP_053821163.1, upp, WP_053824109.1

Subsystem: Nucleotide Salvage Pathway